One subsystem of Gut microbiome atlas model msp_0447, a genome-scale metabolic model of Firmicutes bacterium CAG:272 (metagenomic species pangenome msp_0447): 4 reactions.
The model file names no subsystems; reactions are grouped by the subsystem or pathway that their identifiers have in BiGG, VMH, KEGG or MetaCyc, so a group may be only a fragment of its pathway.

1. pyrimidine phosphatase, EC 3.1.3.-
   H2O + 5-Amino-6--5-phosphoribitylaminouracil → Phosphate + H+ + 4--1-D-Ribitylamino-5-aminouracil  (cytosol)

2. ATP:FMN adenylyltransferase, EC 2.7.7.2
   ATP + FMN → PPi + FAD  (cytosol)

3. Riboflavin-5-phosphate phosphohydrolase (acid optimum), EC 3.1.3.2
   H2O + FMN → Phosphate + H+ + Riboflavin  (cytosol)

4. ATP:riboflavin 5'-phosphotransferase, EC 2.7.1.26
   ATP + Riboflavin → ADP + FMN  (cytosol)

Subsystem: Riboflavin metabolism